Organism: Solanum tuberosum
Source: MapMan bin assignment (Mercator4 v7, UniTato)

Class-I (6):
Soltu.DM.01G036240, Soltu.DM.03G027520, Soltu.DM.04G003260, Soltu.DM.06G026320, Soltu.DM.09G020950, Soltu.DM.12G019120

Class-IIa (3):
Soltu.DM.11G012410 Soltu.DM.07G001030 Soltu.DM.12G027200

Class-IIb (2):
Soltu.DM.10G025730, Soltu.DM.11G017720

Class-IIIa (1):
Soltu.DM.01G045430

Class-IIIb (1):
Soltu.DM.12G002740

MapMan bin: Cytoskeleton organisation > microfilament network > myosin microfilament-based motor protein activities > myosin receptor MyoB activities
Identifier: 20.2.4.3
Parent bin: Cytoskeleton organisation > microfilament network > myosin microfilament-based motor protein activities
Child terms with annotated genes: Cytoskeleton organisation > microfilament network > myosin microfilament-based motor protein activities > myosin receptor MyoB activities > MyoB class-I myosin receptor (6); Cytoskeleton organisation > microfilament network > myosin microfilament-based motor protein activities > myosin receptor MyoB activities > MyoB class-IIa myosin receptor (3); Cytoskeleton organisation > microfilament network > myosin microfilament-based motor protein activities > myosin receptor MyoB activities > MyoB class-IIb myosin receptor (2); Cytoskeleton organisation > microfilament network > myosin microfilament-based motor protein activities > myosin receptor MyoB activities > MyoB class-IIIa myosin receptor (1); Cytoskeleton organisation > microfilament network > myosin microfilament-based motor protein activities > myosin receptor MyoB activities > MyoB class-IIIb myosin receptor (1)
